# Dorso-ventral axis formation - Oryzias latipes (Japanese medaka)
KEGG pathway ola04320
Organism: Oryzias latipes (Japanese medaka) (Eukaryotes > Animals > Fishes > other Teleostei)
The steps and any description are KEGG's general ones. This genome's genes are matched to them by orthology.
Class: Organismal Systems > Development and regeneration

Interactions and regulation (reference wiring, genes placed by orthology)
Key: -> activation, -| inhibition, => induced expression, =| repressed expression, --- binding, -+- dissociation, ..> indirect effect, -/- lost interaction, ... state change.
egfra/101169984 [EGFR] -> grb2b
sos1/sos2 --- grb2b
kras/zgc:55558 --- grb2b
kras/zgc:55558 -> braf
braf phosphorylates map2k1
map2k1 phosphorylates mapk3/mapk1
mapk3/mapk1 phosphorylates ets1
mapk3/mapk1 -| etv7/etv6

Genes
spire1a (101160178): spire [K02098]
spire1b (101165339): spire [K02098]
spire2 (101175319): spire [K02098]
piwil1 (100301587): aubergine [K02156]
piwil2 (100301588): aubergine [K02156]
fmn2a (101164834): formin-2 isoform X1 [K02184]
fmn2 (101170259): formin-2 isoform X1 [K02184]
notch1b (101161732): Notch 1 [K02599]
notch1a (101171596): Notch 1 [K02599]
cpeb1 (100049325): cytoplasmic polyadenylation element-binding protein 1 isoform X1 [K02602]
cpeb3 (101157316): cytoplasmic polyadenylation element-binding protein 3 isoform X2 [K02602]
101160327: cytoplasmic polyadenylation element-binding protein 4-like isoform X1 [K02602]
cpeb2 (101169847): cytoplasmic polyadenylation element-binding protein 2 isoform X1 [K02602]
cpeb4b (101172999): cytoplasmic polyadenylation element-binding protein 4 isoform X1 [K02602]
ets1 (101159690): protein c-ets-1-B isoform X2 [K02678]
sos1 (101166461): son of sevenless homolog 1 isoform X1 [K03099]
sos2 (101168334): son of sevenless homolog 2 isoform X1 [K03099]
etv7 (101156654): transcription factor ETV7 isoform X1 [K03211]
etv6 (101160612): transcription factor ETV6 isoform X1 [K03211]
egfra (101159776): epidermal growth factor receptor [K04361; EC 2.7.10.1]
101169984: melanoma receptor tyrosine-protein kinase [K04361; EC 2.7.10.1]
grb2b (101160816): growth factor receptor-bound protein 2 isoform X1 [K04364]
braf (101155814): serine/threonine-protein kinase B-raf [K04365; EC 2.7.11.1]
map2k1 (101162677): dual specificity mitogen-activated protein kinase kinase 1 [K04368; EC 2.7.12.2]
mapk3 (101159747): mitogen-activated protein kinase 1 [K04371; EC 2.7.11.24]
mapk1 (101162905): mitogen-activated protein kinase 1 [K04371; EC 2.7.11.24]
kras (100049322): GTPase KRas [K07827]
zgc:55558 (101154954): GTPase HRas [K07827]
notch2 (101162275): Notch 2 [K20994]
notch3 (101162450): Notch 3 [K20995]
